Organism: Spinactinospora alkalitolerans. Proteins placed by automatic annotation (unreviewed entries).

Sub-pathway: L-threonine from L-aspartate
Step 1 of 5: aspartate kinase (EC 2.7.2.4). Genes: HDA32_005688 (A0A852U2W3)
  L-aspartate + ATP = 4-phospho-L-aspartate + ADP [RHEA:23776]
Step 2 of 5: aspartate-semialdehyde dehydrogenase (EC 1.2.1.11). Genes: asd (HDA32_005687, A0A852U4N2)
  L-aspartate 4-semialdehyde + phosphate + NADP(+) = 4-phospho-L-aspartate + NADPH + H(+) [RHEA:24284]
Step 3 of 5: homoserine dehydrogenase (EC 1.1.1.3). Genes: HDA32_004594 (A0A852U5W9)
  L-homoserine + NAD(+) = L-aspartate 4-semialdehyde + NADH + H(+) [RHEA:15757]
  L-homoserine + NADP(+) = L-aspartate 4-semialdehyde + NADPH + H(+) [RHEA:15761]
Step 4 of 5: homoserine kinase (EC 2.7.1.39). Genes: thrB (HDA32_004592, A0A852U251)
  L-homoserine + ATP = O-phospho-L-homoserine + ADP + H(+) [RHEA:13985]
Step 5 of 5: threonine synthase (EC 4.2.3.1). Genes: HDA32_004593 (A0A852U3H8)
  O-phospho-L-homoserine + H2O = L-threonine + phosphate [RHEA:10840]

Pathway: L-threonine biosynthesis (amino-acid biosynthesis) in Spinactinospora alkalitolerans.
